Trehalose biosynthesis in Tatumella morbirosei

Class: Glycan biosynthesis. Proteins placed by automatic annotation (unreviewed entries).

Member: alpha,alpha-trehalose-phosphate synthase (UDP-forming) (EC 2.4.1.15). Genes: HA49_13705 (A0A095UBQ7)
  D-glucose 6-phosphate + UDP-alpha-D-glucose = alpha,alpha-trehalose 6-phosphate + UDP + H(+) [RHEA:18889]
Member: trehalose-phosphatase (EC 3.1.3.12). Genes: HA49_13710 (A0A095T5T0)
  alpha,alpha-trehalose 6-phosphate + H2O = alpha,alpha-trehalose + phosphate [RHEA:23420]
